Pathway: Phosphotransferase system (PTS) - Mariluticola halotolerans
KEGG pathway mhar02060
Organism: Mariluticola halotolerans (Prokaryotes > Bacteria > Alphaproteobacteria > Mariluticola)
Genes are placed on KEGG's reference pathway by orthology. The organism may not use every step.
Class: Environmental Information Processing > Membrane transport

[Interactions and regulation (reference wiring, genes placed by orthology)]
  L1P08_09975 [ptsH] activates L1P08_09980 [manXa] by phosphorylation.
  L1P08_09980 [manXa] is linked to D-Mannose 6-phosphate (relation type not given).
  D-Mannose is linked to L1P08_09980 [manXa] (relation type not given).
  Nitrogen is linked to ptsN/L1P08_13475 [ptsN] (relation type not given).

[Genes]
  L1P08_09975: HPr family phosphocarrier protein [K02784]
  L1P08_09980: PTS sugar transporter subunit IIA [K02793; EC 2.7.1.191]
  ptsP (L1P08_12840): phosphoenolpyruvate--protein phosphotransferase [K08484; EC 2.7.3.9]
  ptsN (L1P08_09835): PTS IIA-like nitrogen regulatory protein PtsN [K02806; EC 2.7.1.-]
  L1P08_13475: PTS sugar transporter subunit IIA [K02806; EC 2.7.1.-]
